Lipoprotein biosynthesis (signal peptide cleavage) in Pandoraea captiosa

Class: Protein modification. Proteins placed by automatic annotation (unreviewed entries).

Other members. Genes: lspA (PCA31118_02131, A0A5E5A117)
